TRNA-queuosine biosynthesis in Thiopseudomonas denitrificans

Class: tRNA modification. Proteins placed by automatic annotation (unreviewed entries).

Member: preQ1 synthase (EC 1.7.1.13). Genes: queF (DFQ45_101320, A0A4R6U6L9)
  7-aminomethyl-7-carbaguanine + 2 NADP(+) = 7-cyano-7-carbaguanine + 2 NADPH + 3 H(+) [RHEA:13409]
Member: tRNA-guanosine(34) preQ1 transglycosylase (EC 2.4.2.29). Genes: tgt (DFQ45_10425, A0A4R6TY11)
  7-aminomethyl-7-carbaguanine + guanosine(34) in tRNA = 7-aminomethyl-7-carbaguanosine(34) in tRNA + guanine [RHEA:24104]
Member: S-adenosylmethionine:tRNA ribosyltransferase-isomerase (EC 2.4.99.17). Genes: queA (DFQ45_10424, A0A4R6TX37)
  7-aminomethyl-7-carbaguanosine(34) in tRNA + S-adenosyl-L-methionine = epoxyqueuosine(34) in tRNA + adenine + L-methionine + 2 H(+) [RHEA:32155]
Member: epoxyqueuosine reductase (EC 1.17.99.6). Genes: queG (DFQ45_10318, A0A4R6U377)
  epoxyqueuosine(34) in tRNA + AH2 = queuosine(34) in tRNA + A + H2O [RHEA:32159]
